Organism: Soehngenia longivitae. Proteins placed by automatic annotation (unreviewed entries).

Member: glycine hydroxymethyltransferase (EC 2.1.2.1). Genes: glyA (E4100_07950, A0A4Z0D1C8)
  (6R)-5,10-methylene-5,6,7,8-tetrahydrofolate + glycine + H2O = (6S)-5,6,7,8-tetrahydrofolate + L-serine [RHEA:15481]
Member: formate--tetrahydrofolate ligase (EC 6.3.4.3). Genes: fhs (E4100_01120, A0A4Z0DA21)
  (6S)-5,6,7,8-tetrahydrofolate + formate + ATP = (6R)-10-formyltetrahydrofolate + ADP + phosphate [RHEA:20221]
Member: methylenetetrahydrofolate dehydrogenase (NADP(+)) (EC 1.5.1.5); methenyltetrahydrofolate cyclohydrolase (EC 3.5.4.9). Genes: folD (E4100_06110, A0A4Z0D5R4)
  (6R)-5,10-methylene-5,6,7,8-tetrahydrofolate + NADP(+) = (6R)-5,10-methenyltetrahydrofolate + NADPH [RHEA:22812]
  (6R)-5,10-methenyltetrahydrofolate + H2O = (6R)-10-formyltetrahydrofolate + H(+) [RHEA:23700]

Pathway: tetrahydrofolate interconversion (one-carbon metabolism) in Soehngenia longivitae.
